Valine, leucine, and isoleucine metabolism in Thermodesulfovibrio aggregans TGE P1
Subsystem of EMBL GEMs Thermodesulfovibrio aggregans TGE P1, a genome-scale metabolic model of Thermodesulfovibrio aggregans TGE P1. It holds 15 reactions and 8 genes.
The model file names no subsystems; reactions are grouped by the subsystem or pathway that their identifiers have in BiGG, VMH, KEGG or MetaCyc, so a group may be only a fragment of its pathway.

1. Acetolactate synthase, EC 2.2.1.6
   H+ + 2 Pyruvate -> (S)-2-Acetolactate + CO2  (cytosol)

2. Ketol-acid reductoisomerase (2,3-dihydroxy-3-methylbutanoate), EC 1.1.1.86
   (R)-2,3-Dihydroxy-3-methylbutanoate + NADP+ <-> (S)-2-Acetolactate + H+ + NADPH  (cytosol)
   Genes: WP_059176653.1

3. Dihydroxy-acid dehydratase (2,3-dihydroxy-3-methylbutanoate), EC 4.2.1.9
   (R)-2,3-Dihydroxy-3-methylbutanoate -> 3-Methyl-2-oxobutanoate + H2O  (cytosol)
   Genes: WP_059176482.1

4. 2-isopropylmalate synthase, EC 2.3.3.13
   3-Methyl-2-oxobutanoate + Acetyl-CoA + H2O -> 3-Carboxy-3-hydroxy-4-methylpentanoate + CoA + H+  (cytosol)
   Genes: WP_059176656.1

5. 2-isopropylmalate hydratase, EC 4.2.1.33
   2-Isopropylmaleate + H2O <-> 3-Carboxy-3-hydroxy-4-methylpentanoate  (cytosol)
   Genes: WP_059176035.1 and WP_059176477.1

6. Valine transaminase, EC 2.6.1.6
   2-Oxoglutarate + L-Valine <-> 3-Methyl-2-oxobutanoate + L-Glutamate  (cytosol)
   Genes: WP_059175610.1

7. Isoleucine transaminase, EC 2.6.1.42
   2-Oxoglutarate + L-Isoleucine <-> (S)-3-Methyl-2-oxopentanoate + L-Glutamate  (cytosol)
   Genes: WP_059175610.1

8. Leucine transaminase (irreversible), EC 2.6.1.67
   4-Methyl-2-oxopentanoate + L-Glutamate -> 2-Oxoglutarate + L-Leucine  (cytosol)
   Genes: WP_059175610.1

9. 3-isopropylmalate dehydrogenase, EC 1.1.1.85
   3-Carboxy-2-hydroxy-4-methylpentanoate + NAD+ -> 3-Carboxy-4-methyl-2-oxopentanoate + H+ + NADH  (cytosol)
   Genes: WP_059176552.1

10. 2-Oxo-4-methyl-3-carboxypentanoate decarboxylation, EC 1.1.1.85
   3-Carboxy-4-methyl-2-oxopentanoate + H+ -> 4-Methyl-2-oxopentanoate + CO2  (cytosol)
   Genes: none (spontaneous)

11. 3-isopropylmalate dehydratase, EC 4.2.1.33
   3-Carboxy-2-hydroxy-4-methylpentanoate <-> 2-Isopropylmaleate + H2O  (cytosol)
   Genes: WP_059176035.1 and WP_059176477.1

12. L-threonine deaminase, EC 4.3.1.19
   L-Threonine -> 2-Oxobutanoate + Ammonium  (cytosol)
   Genes: WP_059176886.1

13. 2-aceto-2-hydroxybutanoate synthase, EC 2.2.1.6
   2-Oxobutanoate + H+ + Pyruvate -> (S)-2-Aceto-2-hydroxybutanoate + CO2  (cytosol)

14. Ketol-acid reductoisomerase (2-Acetolactate), EC 1.1.1.86
   (S)-2-Aceto-2-hydroxybutanoate + H+ + NADPH <-> (R)-2,3-Dihydroxy-3-methylpentanoate + NADP+  (cytosol)
   Genes: WP_059176653.1

15. Dihydroxy-acid dehydratase (2,3-dihydroxy-3-methylpentanoate), EC 4.2.1.9
   (R)-2,3-Dihydroxy-3-methylpentanoate -> (S)-3-Methyl-2-oxopentanoate + H2O  (cytosol)
   Genes: WP_059176482.1

Genes: WP_059176482.1, WP_059175610.1, WP_059176552.1, WP_059176035.1, WP_059176477.1, WP_059176656.1, WP_059176653.1, WP_059176886.1